Pathway: Glycerophospholipid metabolism - Paracoccidioides lutzii Pb01
KEGG pathway pbl00564
Organism: Paracoccidioides lutzii Pb01 (Eukaryotes > Fungi > Ascomycetes > Eurotiomycetes)
The steps and any description are KEGG's general ones. This genome's genes are matched to them by orthology.
Only part of this genome's gene assignments is listed here.
Class: Metabolism > Lipid metabolism

Phosphatidylcholine (PC) biosynthesis, PE => PC (module M00091, complete in this genome)
(1) Phosphatidylethanolamine => Phosphatidyl-N-methylethanolamine. S-Adenosyl-L-methionine + Phosphatidylethanolamine <=> S-Adenosyl-L-homocysteine + Phosphatidyl-N-methylethanolamine (R02056, EC 2.1.1.17). Catalysed by phosphatidylethanolamine/phosphatidyl-N-methylethanolamine N-methyltransferase: PAAG_00344; phosphatidylethanolamine N-methyltransferase: PAAG_03945.
(2) Phosphatidyl-N-methylethanolamine => Phosphatidyl-N-dimethylethanolamine. S-Adenosyl-L-methionine + Phosphatidyl-N-methylethanolamine <=> S-Adenosyl-L-homocysteine + Phosphatidyl-N-dimethylethanolamine (R03424, EC 2.1.1.71). Catalysed by phosphatidylethanolamine/phosphatidyl-N-methylethanolamine N-methyltransferase: PAAG_00344.
(3) Phosphatidyl-N-dimethylethanolamine => Phosphatidylcholine. S-Adenosyl-L-methionine + Phosphatidyl-N-dimethylethanolamine <=> S-Adenosyl-L-homocysteine + Phosphatidylcholine (R01320, EC 2.1.1.71). Catalysed by phosphatidylethanolamine/phosphatidyl-N-methylethanolamine N-methyltransferase: PAAG_00344.

Phosphatidylethanolamine (PE) biosynthesis, ethanolamine => PE (module M00092, complete in this genome)
(1) Ethanolamine => Ethanolamine phosphate. ATP + Ethanolamine <=> ADP + Ethanolamine phosphate (R01468, EC 2.7.1.82). Catalysed by ethanolamine kinase: PAAG_02972.
(2) Ethanolamine phosphate => CDP-ethanolamine. CTP + Ethanolamine phosphate <=> Diphosphate + CDP-ethanolamine (R02038, EC 2.7.7.14). Catalysed by ethanolamine-phosphate cytidylyltransferase: PAAG_07492.
(3) CDP-ethanolamine => Phosphatidylethanolamine. CDP-ethanolamine + 1,2-Diacyl-sn-glycerol <=> CMP + Phosphatidylethanolamine (R02057, EC 2.7.8.1). Catalysed by ethanolaminephosphotransferase: PAAG_04792, PAAG_05948.

Phosphatidylethanolamine (PE) biosynthesis, PA => PS => PE (module M00093, complete in this genome)
(1) Phosphatidate => CDP-diacylglycerol. CTP + Phosphatidate <=> Diphosphate + CDP-diacylglycerol (R01799, EC 2.7.7.41). Catalysed by phosphatidate cytidylyltransferase: PAAG_08300.
(2) CDP-diacylglycerol => Phosphatidylserine. CDP-diacylglycerol + L-Serine <=> CMP + Phosphatidylserine (R01800, EC 2.7.8.8). Catalysed by CDP-diacylglycerol---serine O-phosphatidyltransferase: PAAG_05101.
(3) Phosphatidylserine => Phosphatidylethanolamine. Phosphatidylserine <=> Phosphatidylethanolamine + CO2 (R02055, EC 4.1.1.65). Catalysed by phosphatidylserine decarboxylase: PAAG_04006, PAAG_05331.

Phosphatidylcholine (PC) biosynthesis, choline => PC (module M00090, partly present)
(1) Choline => Choline phosphate. ATP + Choline <=> ADP + Choline phosphate (R01021, EC 2.7.1.32). Catalysed by choline kinase: PAAG_05296.
(2) Choline phosphate => CDP-choline. CTP + Choline phosphate <=> Diphosphate + CDP-choline (R01890, EC 2.7.7.15). Catalysed by choline-phosphate cytidylyltransferase: PAAG_00373.
(3) CDP-choline => Phosphatidylcholine. Reaction R01321.

Further reactions
  Phosphatidylcholine => Phosphatidate. Phosphatidylcholine + H2O <=> Phosphatidate + Choline (R01310, EC 3.1.4.4). Catalysed by phospholipase D1/2: PAAG_06610, PAAG_08849.
  Phosphatidate => 1,2-Diacyl-sn-glycerol. Phosphatidate + H2O <=> 1,2-Diacyl-sn-glycerol + Orthophosphate (R02239, EC 3.1.3.4). Catalysed by phosphatidate phosphatase LPIN: PAAG_05401; diacylglycerol diphosphate phosphatase / phosphatidate phosphatase: PAAG_01269, PAAG_03271.
  1,2-Diacyl-sn-glycerol => Phosphatidate. CTP + 1,2-Diacyl-sn-glycerol <=> CDP + Phosphatidate (R09944, EC 2.7.1.174). Catalysed by diacylglycerol kinase (CTP): PAAG_02107.
  Phosphatidylcholine => Choline phosphate + 1,2-Diacyl-sn-glycerol. Phosphatidylcholine + H2O <=> 1,2-Diacyl-sn-glycerol + Choline phosphate (R01312, EC 3.1.4.3). Catalysed by phospholipase C: PAAG_06005.
  Phosphatidylcholine => 1-Acyl-sn-glycero-3-phosphocholine. Phosphatidylcholine + H2O <=> 1-Acyl-sn-glycero-3-phosphocholine + Fatty acid (R01315, EC 3.1.1.4). Catalysed by TAG lipase / steryl ester hydrolase / phospholipase A2 / LPA acyltransferase: PAAG_03194; cytosolic phospholipase A2: PAAG_00099 (PAAG_11047).
  1-Acyl-sn-glycero-3-phosphocholine => Phosphatidylcholine. Acyl-CoA + 1-Acyl-sn-glycero-3-phosphocholine <=> CoA + Phosphatidylcholine (R01318, EC 2.3.1.23). Catalysed by lysophospholipid acyltransferase: PAAG_03585.
  1-Acyl-sn-glycero-3-phosphocholine => sn-Glycero-3-phosphocholine. 1-Acyl-sn-glycero-3-phosphocholine + H2O <=> sn-Glycero-3-phosphocholine + Fatty acid (R02746, EC 3.1.1.5). Catalysed by lysophospholipid hydrolase: PAAG_01586.
  sn-Glycero-3-phosphocholine => sn-Glycerol 3-phosphate + Choline. sn-Glycero-3-phosphocholine + H2O <=> Choline + sn-Glycerol 3-phosphate (R01030, EC 3.1.4.46). Catalysed by glycerophosphoryl diester phosphodiesterase: PAAG_08297; glycerophosphodiester phosphodiesterase: PAAG_02401.
  sn-Glycerol 3-phosphate <=> Glycerone phosphate. sn-Glycerol 3-phosphate + NAD+ <=> Glycerone phosphate + NADH + H+ (R00842, EC 1.1.1.8). Catalysed by glycerol-3-phosphate dehydrogenase (NAD+): PAAG_06099 (PAAG_12155).
  1-Acyl-sn-glycerol 3-phosphate => Phosphatidate. Phosphatidate + CoA <=> 1-Acyl-sn-glycerol 3-phosphate + Acyl-CoA (R02241, EC 2.3.1.51). Catalysed by lysophosphatidate acyltransferase: PAAG_07503; lysophospholipid acyltransferase: PAAG_03585; TAG lipase / steryl ester hydrolase / phospholipase A2 / LPA acyltransferase: PAAG_03194; 1-acylglycerol-3-phosphate O-acyltransferase: PAAG_00011.
  sn-Glycerol 3-phosphate <=> Glycerone phosphate. sn-Glycerol 3-phosphate + FAD <=> Glycerone phosphate + FADH2 (R00848, EC 1.1.5.3). Catalysed by glycerol-3-phosphate dehydrogenase: PAAG_00310, PAAG_05917.
  sn-Glycerol 3-phosphate => 1-Acyl-sn-glycerol 3-phosphate. sn-Glycerol 3-phosphate + Acyl-CoA <=> 1-Acyl-sn-glycerol 3-phosphate + CoA (R00851, EC 2.3.1.15). Catalysed by glycerol-3-phosphate O-acyltransferase / dihydroxyacetone phosphate acyltransferase: PAAG_02177, PAAG_02695.
  2-Acyl-sn-glycero-3-phosphocholine => sn-Glycero-3-phosphocholine. 2-Acyl-sn-glycero-3-phosphocholine + H2O <=> sn-Glycero-3-phosphocholine + Fatty acid (R02747, EC 3.1.1.5). Catalysed by lysophospholipid hydrolase: PAAG_01586.
  Phosphatidylethanolamine => Phosphatidate. Phosphatidylethanolamine + H2O <=> Ethanolamine + Phosphatidate (R02051, EC 3.1.4.4). Catalysed by phospholipase D1/2: PAAG_06610, PAAG_08849.
  Phosphatidylethanolamine => Ethanolamine phosphate + 1,2-Diacyl-sn-glycerol. Phosphatidylethanolamine + H2O <=> 1,2-Diacyl-sn-glycerol + Ethanolamine phosphate (R02052, EC 3.1.4.3). Catalysed by phospholipase C: PAAG_06005.
  Phosphatidylethanolamine => 1-Acyl-sn-glycero-3-phosphoethanolamine. Phosphatidylethanolamine + H2O <=> 1-Acyl-sn-glycero-3-phosphoethanolamine + Fatty acid (R02053, EC 3.1.1.4). Catalysed by TAG lipase / steryl ester hydrolase / phospholipase A2 / LPA acyltransferase: PAAG_03194; cytosolic phospholipase A2: PAAG_00099.
  1-Acyl-sn-glycero-3-phosphoethanolamine => sn-Glycero-3-phosphoethanolamine. 1-Acyl-sn-glycero-3-phosphoethanolamine + H2O <=> Fatty acid + sn-Glycero-3-phosphoethanolamine (R03416, EC 3.1.1.5). Catalysed by lysophospholipid hydrolase: PAAG_01586.
  sn-Glycero-3-phosphoethanolamine => Ethanolamine + sn-Glycerol 3-phosphate. sn-Glycero-3-phosphoethanolamine + H2O <=> Ethanolamine + sn-Glycerol 3-phosphate (R01470, EC 3.1.4.46). Catalysed by glycerophosphoryl diester phosphodiesterase: PAAG_08297; glycerophosphodiester phosphodiesterase: PAAG_02401.
  1-Acyl-sn-glycero-3-phosphoethanolamine => Phosphatidylethanolamine. Phosphatidylethanolamine + CoA <=> 1-Acyl-sn-glycero-3-phosphoethanolamine + Acyl-CoA (R04480, EC 2.3.1.23). Catalysed by lysophospholipid acyltransferase: PAAG_03585.
  2-Acyl-sn-glycero-3-phosphoethanolamine => sn-Glycero-3-phosphoethanolamine. 2-Acyl-sn-glycero-3-phosphoethanolamine + H2O <=> Fatty acid + sn-Glycero-3-phosphoethanolamine (R03417, EC 3.1.1.5). Catalysed by lysophospholipid hydrolase: PAAG_01586.
  CDP-diacylglycerol => Phosphatidylglycerophosphate. CDP-diacylglycerol + sn-Glycerol 3-phosphate <=> CMP + Phosphatidylglycerophosphate (R01801, EC 2.7.8.5). Catalysed by CDP-diacylglycerol---glycerol-3-phosphate 3-phosphatidyltransferase: PAAG_00457.
  Phosphatidylglycerophosphate => Phosphatidylglycerol. Phosphatidylglycerophosphate + H2O <=> Phosphatidylglycerol + Orthophosphate (R02029, EC 3.1.3.27). Catalysed by phosphatidylglycerophosphatase: PAAG_08224.
  Phosphatidylglycerol => 1,2-Diacyl-sn-glycerol + 1,2-Diacyl-sn-glycerol. Phosphatidylglycerol + H2O <=> 1,2-Diacyl-sn-glycerol + sn-Glycerol 3-phosphate (R02027, EC 3.1.4.3). Catalysed by phospholipase C: PAAG_06005.
  CDP-diacylglycerol + Phosphatidylglycerol => Cardiolipin. Phosphatidylglycerol + CDP-diacylglycerol <=> Cardiolipin + CMP (R02030, EC 2.7.8.41). Catalysed by cardiolipin synthase (CMP-forming): PAAG_03571.
  CDP-diacylglycerol => 1-Phosphatidyl-D-myo-inositol. CDP-diacylglycerol + myo-Inositol <=> CMP + 1-Phosphatidyl-D-myo-inositol (R01802, EC 2.7.8.11). Catalysed by CDP-diacylglycerol--inositol 3-phosphatidyltransferase: PAAG_05326.
  1-Acylglycerophosphoinositol => 1-Phosphatidyl-D-myo-inositol. Acyl-CoA + 1-Acylglycerophosphoinositol <=> CoA + 1-Phosphatidyl-D-myo-inositol (R09034, EC 2.3.1.-). Catalysed by lysophospholipid acyltransferase: PAAG_03585.
  1-Acyl-sn-glycero-3-phosphoserine => Phosphatidylserine. Acyl-CoA + 1-Acyl-sn-glycero-3-phosphoserine <=> CoA + Phosphatidylserine (R09035, EC 2.3.1.-). Catalysed by lysophospholipid acyltransferase: PAAG_03585.
  1-Acyl-sn-glycero-3-phosphoglycerol => Phosphatidylglycerol. Acyl-CoA + 1-Acyl-sn-glycero-3-phosphoglycerol <=> CoA + Phosphatidylglycerol (R09036, EC 2.3.1.-). Catalysed by lysophospholipid acyltransferase: PAAG_03585.

Other genes on the map
  PAAG_03235: lysophospholipase [K13333; EC 3.1.1.5]

Modules complete in this genome
  Phosphatidylcholine (PC) biosynthesis, PE => PC (M00091)
  Phosphatidylethanolamine (PE) biosynthesis, ethanolamine => PE (M00092)
  Phosphatidylethanolamine (PE) biosynthesis, PA => PS => PE (M00093)
